PpGpp biosynthesis in Brumicola pallidula DSM 14239 = ACAM 615

Class: Purine metabolism. Proteins placed by automatic annotation (unreviewed entries).

Sub-pathway: ppGpp from GDP
Step 1 of 1: guanosine-3',5'-bis(diphosphate) 3'-diphosphatase (EC 3.1.7.2). Genes: spoT (GPAL_0207, K6ZDQ4)
  guanosine 3',5'-bis(diphosphate) + H2O = GDP + diphosphate + H(+) [RHEA:14253]

Sub-pathway: ppGpp from GTP
Step 2 of 2: guanosine-5'-triphosphate,3'-diphosphate diphosphatase (EC 3.6.1.40). Genes: gppA (GPAL_2015, K6YY57)
  guanosine 3'-diphosphate 5'-triphosphate + H2O = guanosine 3',5'-bis(diphosphate) + phosphate + H(+) [RHEA:13073]
